L-serine biosynthesis in Streptomyces dioscori

Class: Amino-acid biosynthesis. Proteins placed by automatic annotation (unreviewed entries).

Sub-pathway: L-serine from 3-phospho-D-glycerate
Step 1 of 3: phosphoglycerate dehydrogenase (EC 1.1.1.95); 2-oxoglutarate reductase (EC 1.1.1.399). Genes: C6Y14_43795 (A0A2P8PT43)
  (2R)-3-phosphoglycerate + NAD(+) = 3-phosphooxypyruvate + NADH + H(+) [RHEA:12641]
  (R)-2-hydroxyglutarate + NAD(+) = 2-oxoglutarate + NADH + H(+) [RHEA:49612]
Step 2 of 3: phosphoserine transaminase (EC 2.6.1.52). Genes: serC (C6Y14_05680, A0A2P8QE32)
  O-phospho-L-serine + 2-oxoglutarate = 3-phosphooxypyruvate + L-glutamate [RHEA:14329]
  4-(phosphooxy)-L-threonine + 2-oxoglutarate = (R)-3-hydroxy-2-oxo-4-phosphooxybutanoate + L-glutamate [RHEA:16573]
Step 3 of 3: phosphoserine phosphatase (EC 3.1.3.3). Genes: serB (C6Y14_18420, A0A2P8Q6V9)
  O-phospho-D-serine + H2O = D-serine + phosphate [RHEA:24873]
  O-phospho-L-serine + H2O = L-serine + phosphate [RHEA:21208]
